Entner-Doudoroff pathway in Anabaena cylindrica PCC 7122

Genome GCF_000317695.1 (Cyanobacteriota); 1 of 1 orthologous groups present.

- Eda, 2-keto-3-deoxy-6-phosphogluconate aldolase (COG0800; EC 4.1.2.14): ANACY_RS00900 (WP_015212447.1, 210 aa)
  2-dehydro-3-deoxy-6-phospho-D-gluconate = D-glyceraldehyde 3-phosphate + pyruvate
